Entner-Doudoroff pathway in Pseudonocardia sediminis

Class: Carbohydrate metabolism. Proteins placed by automatic annotation (unreviewed entries).

Member: phosphogluconate dehydratase (EC 4.2.1.12). Genes: edd (EV383_3479, A0A4Q7UX57)
  6-phospho-D-gluconate = 2-dehydro-3-deoxy-6-phospho-D-gluconate + H2O [RHEA:17277]
